Flp/Tad pili in arsenite-oxidising bacterium NT-25

Genome GCA_902502875.2 (Alphaproteobacteria); 10 of 12 orthologous groups present.

- CpaA, Flp/Tad pilus assembly peptidase CpaA/TadV (COG4960): RNT25_00294 (CAD6596437.1, 171 aa)
- CpaB, Flp/Tad pilus assembly protein CpaB/RcpC (COG3745): RNT25_00295 (CAD6596441.1, 269 aa)
- CpaC, Flp/Tad pilus assembly secretin CpaC/RcpA (COG4964): RNT25_00292 (CAD6596429.1, 133 aa), RNT25_00296 (CAD6596445.1, 505 aa)
- CpaE, Flp/Tad pilus assembly ATPase CpaE/TadZ, contains N-terminal REC/TadZ_N domain (COG4963): RNT25_00298 (CAD6596453.1, 430 aa), RNT25_03643 (CAD6618523.1, 267 aa)
- CpaF, Flp/Tad pilus assembly ATPase CpaF/TadA (COG4962): RNT25_00299 (CAD6596457.1, 497 aa), RNT25_04319 (CAD6629168.1, 344 aa), RNT25_04512 (CAD6631016.1, 340 aa)
- Flp, Flp/Tad pilus pilin protein Flp (COG3847): RNT25_00293 (CAD6596433.1, 61 aa), RNT25_03677 (CAD6618649.1, 57 aa)
- TadB, Flp/Tad pilus assembly platform protein TadB (COG4965): RNT25_00300 (CAD6596461.1, 337 aa)
- TadC, Flp/Tad pilus assembly platform protein TadC (COG2064): RNT25_00301 (CAD6596465.1, 326 aa)
- TadD, Flp/Tad pilus assembly pilotin TadD, contains TPR repeats (COG5010): RNT25_00302 (CAD6596469.1, 294 aa)
- TadE, Flp/Tad pilus assembly protein TadE/TadG (TadG includes C-terminal von Willebrand factor A (vWFA) domain) (COG4961): RNT25_00290 (CAD6596421.1, 194 aa), RNT25_00291 (CAD6596425.1, 197 aa), RNT25_03088 (CAD6616306.1, 382 aa)
Not found in this genome: RcpB (COG6008), TadF (COG6007)
